# Redox homeostasis > ascorbate-based redox regulation

Organism: Brachypodium distachyon
Source: MapMan bin assignment (PLAZA 5.0)

Redox homeostasis > ascorbate-based redox regulation > ascorbate peroxidase (APX) (9):
LOC100825789 LOC100826086 LOC100828614 LOC100831503 LOC100836915 LOC100836984 LOC100838031 LOC100838967 LOC100839539

Redox homeostasis > ascorbate-based redox regulation > monodehydroascorbate reductase (MDAR) (5):
- LOC100823694 (monodehydroascorbate reductase 4, cytosolic)
- LOC100824394 (monodehydroascorbate reductase 1, peroxisomal)
- LOC100824698 (monodehydroascorbate reductase 2, peroxisomal)
- LOC100825974 (monodehydroascorbate reductase 3, cytosolic)
- LOC100836159 (monodehydroascorbate reductase 5, chlorplastic)

Redox homeostasis > ascorbate-based redox regulation > dehydroascorbate reductase (DHAR) (2):
LOC100823882, LOC100830397

Redox homeostasis > ascorbate-based redox regulation > glutathione reductase (GR) (3):
LOC100823986 LOC100834653 LOC100836968

Redox homeostasis > ascorbate-based redox regulation > cyt-b561 electron shuttle hemoprotein (CYBASC) (7):
LOC104583522 LOC100845313 LOC100824001 LOC100844691 LOC100842611 LOC112268589 LOC100824740

Redox homeostasis > ascorbate-based redox regulation > ascorbate metabolism (25):
- Bradi2g10435
- Bradi3g13715
- Bradi3g19377
- LOC100822211 (probable mannose-1-phosphate guanylyltransferase 3)
- LOC100824332 (GDP-mannose 3,5-epimerase 2)
- LOC100824967 (L-gulonolactone oxidase 3)
- LOC100826361 (GDP-mannose 3,5-epimerase 1)
- LOC100831264 (L-gulonolactone oxidase 2)
- LOC100832197 (probable anion transporter 4, chloroplastic)
- LOC100833569 (GDP-L-galactose phosphorylase 1)
- LOC100833703 (L-gulonolactone oxidase 2)
- LOC100835530 (mannose-6-phosphate isomerase 1)
- LOC100838729 (probable mannose-1-phosphate guanylyltransferase 1)
- LOC100839560 (L-gulonolactone oxidase 2)
- LOC100840029 (L-gulonolactone oxidase 2)
- LOC100840661 (L-galactono-1,4-lactone dehydrogenase 2, mitochondrial)
- LOC100840848 (L-galactose dehydrogenase)
- LOC100842035 (probable anion transporter 1, chloroplastic)
- LOC100842186 (GDP-L-galactose phosphorylase 2)
- LOC100843203 (GDP-L-galactose phosphorylase 2)
- LOC100843298 (mannose-6-phosphate isomerase 1)
- LOC100844148 (inositol monophosphatase 3)
- LOC100846108 (probable L-gulonolactone oxidase 4)
- LOC104583572 (L-gulonolactone oxidase 2)
- PMM (phosphomannomutase)

Identifier: 10.5
Parent bin: Redox homeostasis
Child terms with annotated genes: Redox homeostasis > ascorbate-based redox regulation > ascorbate peroxidase (APX) (9); Redox homeostasis > ascorbate-based redox regulation > monodehydroascorbate reductase (MDAR) (5); Redox homeostasis > ascorbate-based redox regulation > dehydroascorbate reductase (DHAR) (2); Redox homeostasis > ascorbate-based redox regulation > glutathione reductase (GR) (3); Redox homeostasis > ascorbate-based redox regulation > cyt-b561 electron shuttle hemoprotein (CYBASC) (7); Redox homeostasis > ascorbate-based redox regulation > ascorbate metabolism (25)
